L-tryptophan biosynthesis in Amycolatopsis antarctica

Class: Amino-acid biosynthesis. Proteins placed by automatic annotation (unreviewed entries).

Sub-pathway: L-tryptophan from chorismate
Step 1 of 5: anthranilate synthase (EC 4.1.3.27). Genes: trpE (CFN78_25265, A0A263CWG3)
  chorismate + L-glutamine = anthranilate + pyruvate + L-glutamate + H(+) [RHEA:21732]
Step 2 of 5: anthranilate phosphoribosyltransferase (EC 2.4.2.18). Genes: trpD (CFN78_27460, A0A263CX63), trpD (CFN78_08680, A0A263D6D2)
  N-(5-phospho-beta-D-ribosyl)anthranilate + diphosphate = 5-phospho-alpha-D-ribose 1-diphosphate + anthranilate [RHEA:11768]
Step 4 of 5: indole-3-glycerol-phosphate synthase (EC 4.1.1.48). Genes: trpC (CFN78_25255, A0A263CWE8)
  1-(2-carboxyphenylamino)-1-deoxy-D-ribulose 5-phosphate + H(+) = (1S,2R)-1-C-(indol-3-yl)glycerol 3-phosphate + CO2 + H2O [RHEA:23476]
Step 5 of 5: tryptophan synthase (EC 4.2.1.20). Genes: trpB (CFN78_25250, A0A263CWW1), trpA (CFN78_25245, A0A263CWY5), trpA (CFN78_08675, A0A263D7Q8), trpB (CFN78_08670, A0A263D7Z4)
  (1S,2R)-1-C-(indol-3-yl)glycerol 3-phosphate + L-serine = D-glyceraldehyde 3-phosphate + L-tryptophan + H2O [RHEA:10532]

Not placed at a step:
Other members. Genes: CFN78_28375 (A0A263CV49)
